Methyl-coenzyme M reduction in Methanobacterium formicicum DSM 3637

Class: One-carbon metabolism. Proteins placed by automatic annotation (unreviewed entries).

Sub-pathway: methane from methyl-coenzyme M
Step 1 of 1: coenzyme-B sulfoethylthiotransferase (EC 2.8.4.1). Genes: A994_00355 (K2QF15), A994_09406 (K2QYM4), A994_00365 (K2R2D4), A994_09401 (K2R2H1), A994_09386 (K2RAN9), A994_00370 (K2REA7)
  coenzyme B + methyl-coenzyme M = coenzyme M-coenzyme B heterodisulfide + methane [RHEA:12532]
